Nitrogen metabolism in Grosmannia clavigera kw1407

Class: Energy metabolism. Proteins placed by automatic annotation (unreviewed entries).

Member: glutamate synthase (NADH) (EC 1.4.1.14). Genes: CMQ_4675 (F0XTM1)
  2 L-glutamate + NAD(+) = L-glutamine + 2-oxoglutarate + NADH + H(+) [RHEA:13753]
